Thiamine diphosphate biosynthesis in Anaerosporomusa subterranea

Class: Cofactor biosynthesis. Proteins placed by automatic annotation (unreviewed entries).

Sub-pathway: 4-methyl-5-(2-phosphoethyl)-thiazole from 5-(2-hydroxyethyl)-4-methylthiazole
Step 1 of 1: hydroxyethylthiazole kinase (EC 2.7.1.50). Genes: thiM (AXX12_09050, A0A154BRJ2), thiM (AXX12_06575, A0A154BSF3)
  5-(2-hydroxyethyl)-4-methylthiazole + ATP = 4-methyl-5-(2-phosphooxyethyl)-thiazole + ADP + H(+) [RHEA:24212]

Sub-pathway: thiamine phosphate from 4-amino-2-methyl-5-diphosphomethylpyrimidine and 4-methyl-5-(2-phosphoethyl)-thiazole
Step 1 of 1: thiamine phosphate synthase (EC 2.5.1.3). Genes: thiE (AXX12_06570, A0A154BQ33)
  4-methyl-5-(2-phosphooxyethyl)-thiazole + 4-amino-2-methyl-5-(diphosphooxymethyl)pyrimidine + H(+) = thiamine phosphate + diphosphate [RHEA:22328]
  2-(2-carboxy-4-methylthiazol-5-yl)ethyl phosphate + 4-amino-2-methyl-5-(diphosphooxymethyl)pyrimidine + 2 H(+) = thiamine phosphate + CO2 + diphosphate [RHEA:47848]
  2-[(2R,5Z)-2-carboxy-4-methylthiazol-5(2H)-ylidene]ethyl phosphate + 4-amino-2-methyl-5-(diphosphooxymethyl)pyrimidine + 2 H(+) = thiamine phosphate + CO2 + diphosphate [RHEA:47844]
Step 1 of 1: thiamine phosphate synthase (EC 2.5.1.3). Genes: thiE (AXX12_01130, A0A154BWX8)
  2-[(2R,5Z)-2-carboxy-4-methylthiazol-5(2H)-ylidene]ethyl phosphate + 4-amino-2-methyl-5-(diphosphooxymethyl)pyrimidine + 2 H(+) = thiamine phosphate + CO2 + diphosphate [RHEA:47844]
  2-(2-carboxy-4-methylthiazol-5-yl)ethyl phosphate + 4-amino-2-methyl-5-(diphosphooxymethyl)pyrimidine + 2 H(+) = thiamine phosphate + CO2 + diphosphate [RHEA:47848]
  4-methyl-5-(2-phosphooxyethyl)-thiazole + 4-amino-2-methyl-5-(diphosphooxymethyl)pyrimidine + H(+) = thiamine phosphate + diphosphate [RHEA:22328]

Sub-pathway: thiamine diphosphate from thiamine phosphate
Step 1 of 1: thiamine-phosphate kinase (EC 2.7.4.16). Genes: thiL (AXX12_13770, A0A154BNB4)
  thiamine phosphate + ATP = thiamine diphosphate + ADP [RHEA:15913]

Not placed at a step:
Member: phosphomethylpyrimidine synthase (EC 4.1.99.17). Genes: thiC (AXX12_00390, A0A154BVS9)
  5-amino-1-(5-phospho-beta-D-ribosyl)imidazole + S-adenosyl-L-methionine = 4-amino-2-methyl-5-(phosphooxymethyl)pyrimidine + CO + 5'-deoxyadenosine + formate + L-methionine + 3 H(+) [RHEA:24840]
